Organism: Zea mays
Source: MapMan bin assignment (MapMan store resource 537)

Genes assigned to this bin (1):
- LOC100192820 (uncharacterized LOC100192820)

MapMan bin: RNA biosynthesis > RNA polymerase II-dependent transcription > transcription elongation > ELONGATOR transcription elongation complex > component ELP4
Identifier: 15.3.5.2.4
Parent bin: RNA biosynthesis > RNA polymerase II-dependent transcription > transcription elongation > ELONGATOR transcription elongation complex
